MapMan bin: Cell cycle organisation > mitosis and meiosis > meiotic recombination > meiotic crossover > class II interference-insensitive crossover pathway > Holliday junction resolvase (SEND1)
Species: Vaccinium macrocarpon
Database: MapMan bin assignment (PLAZA 5.0)
Identifier: 13.3.5.5.2.4
Parent bin: Cell cycle organisation > mitosis and meiosis > meiotic recombination > meiotic crossover > class II interference-insensitive crossover pathway

Genes assigned to this bin (1):
- vmacro06689
